Organism: Pradoshia eiseniae. Proteins placed by automatic annotation (unreviewed entries).

Sub-pathway: UDP-alpha-D-glucuronate from UDP-alpha-D-glucose
Step 1 of 1: UDP-glucose 6-dehydrogenase (EC 1.1.1.22). Genes: CYL18_08690 (A0A2S7N043)
  UDP-alpha-D-glucose + 2 NAD(+) + H2O = UDP-alpha-D-glucuronate + 2 NADH + 3 H(+) [RHEA:23596]

Pathway: UDP-alpha-D-glucuronate biosynthesis (nucleotide-sugar biosynthesis) in Pradoshia eiseniae.
